One subsystem of Chlorella Ohadii GEM (fayazsoleymani/c_ohadii_GEM), a genome-scale metabolic model of Chlorella ohadii: 4 reactions and 4 genes.
The model file names no subsystems; reactions are grouped by the subsystem or pathway that their identifiers have in BiGG, VMH, KEGG or MetaCyc, so a group may be only a fragment of its pathway.

1. sedoheptulose-7-phosphate:D-glyceraldehyde-3-phosphate glycoaldehyde transferase;transketolase, EC 2.2.1.1
   D-SEDOHEPTULOSE-7-P + D-glyceraldehyde 3-phosphate → RIBOSE-5P + D-xylulose 5-phosphate  (chloroplast)
   Genes: KAI7835555.1

2. ribulose-phosphate 3-epimerase;ribulose phosphate 3-epimerase;pentose-5-phosphate 3-epimerase, EC 5.1.3.1
   D-xylulose 5-phosphate → D-ribulose 5-phosphate  (chloroplast)
   Genes: KAI7843112.1 and KAI7845266.1

3. ribose-5-phosphate isomerase A;ribose 5-phosphate isomerase, EC 5.3.1.6
   D-ribulose 5-phosphate → RIBOSE-5P  (chloroplast)
   Genes: KAI7841747.1

4. D-fructose 6-phosphate:D-glyceraldehyde-3-phosphate glycolaldehydetransferase;transketolase, EC 2.2.1.1
   D-glyceraldehyde 3-phosphate + beta-D-fructofuranose 6-phosphate → D-xylulose 5-phosphate + D-erythrose 4-phosphate  (chloroplast)
   Genes: KAI7835555.1

Genes: KAI7835555.1, KAI7843112.1, KAI7845266.1, KAI7841747.1

Subsystem: pentose phosphate pathway (non-oxidative branch)